Organism: Antarcticibacterium flavum. Proteins placed by automatic annotation (unreviewed entries).

Sub-pathway: D-alanine from L-alanine
Step 1 of 1: alanine racemase (EC 5.1.1.1). Genes: alr (FHG64_09920, A0A5B7X321)
  L-alanine = D-alanine [RHEA:20249]

Pathway: D-alanine biosynthesis (amino-acid biosynthesis) in Antarcticibacterium flavum.
